# ABC transporters - Cytobacillus pseudoceanisediminis
KEGG pathway cpss02010
Organism: Cytobacillus pseudoceanisediminis (Prokaryotes > Bacteria > Bacilli > Cytobacillus)
Projected from a reference pathway through KEGG orthologs, so not all of it need apply to this organism.
Only part of this genome's gene assignments is listed here.
Class: Environmental Information Processing > Membrane transport

The ATP-binding cassette (ABC) transporters form one of the largest known protein families, and are widespread in bacteria, archaea, and eukaryotes. They couple ATP hydrolysis to active transport of a wide variety of substrates such as ions, sugars, lipids, sterols, peptides, proteins, and drugs. The structure of a prokaryotic ABC transporter usually consists of three components; typically two integral membrane proteins each having six transmembrane segments, two peripheral proteins that bind and hydrolyze ATP, and a periplasmic (or lipoprotein) substrate-binding protein. Many of the genes for the three components form operons as in fact observed in many bacterial and archaeal genomes. On the other hand, in a typical eukaryotic ABC transporter, the membrane spanning protein and the ATP-binding protein are fused, forming a multi-domain protein with the membrane-spanning domain (MSD) and the nucleotide-binding domain (NBD).

Interactions and regulation (reference wiring, genes placed by orthology)
* Sulfate/Thiosulfate is linked to the complex of cysW + cysT (relation type not given).
* Orthophosphate is linked to the complex of pstB + pstA + pstC (relation type not given).
* Orthophosphoric monoester is linked to the complex of phnC + phnE + phnD (relation type not given).
* Teichoic acid is linked to M5V91_24445 [tagG] (relation type not given).
* Molybdate is linked to the complex of modB + modA (relation type not given).
* L-Cystine is linked to M5V91_25280 [tcyA] (relation type not given).
* Maltose/Maltodextrin is linked to ugpC (relation type not given).
* Betaine/Choline/L-Proline is linked to opuFB (relation type not given).
* Galactose oligosaccharide/Cyclomaltodextrin/Maltodextrin is linked to the complex of ugpC + M5V91_14170 [ganQ] (relation type not given).
* L-Valine/L-Leucine/L-Isoleucine is linked to M5V91_04715 [livK] (relation type not given).
* Melibiose/Raffinose/Isomaltotriose is linked to ugpC (relation type not given).
* Mannitol/D-Sorbitol is linked to ugpC (relation type not given).
* Sucrose/Maltose/alpha,alpha-Trehalose is linked to ugpC (relation type not given).
* Dipeptide is linked to M5V91_21070 [dppD] (relation type not given).
* Glutathione is linked to gsiC (relation type not given).
* Nickel(2+) is linked to the complex of nikE + nikD + nikC + nikA (relation type not given).
* Cellobiose is linked to ugpC (relation type not given).
* alpha-1,5-L-Arabinobiose/alpha-1,5-L-Arabinotriose/alpha-1,5-L-Arabinotetraose is linked to ugpC (relation type not given).
* Chitobiose is linked to ugpC (relation type not given).
* Manganese is linked to M5V91_06795 [mntC] (relation type not given).
* D-Glucose/D-Mannose is linked to ugpC (relation type not given).
* Zinc cation is linked to the complex of M5V91_00330 [znuC] + M5V91_28880 [znuA] (relation type not given).
* D-Xylose is linked to xylF (relation type not given).
* Biotin is linked to M5V91_21350 [ecfA1] (relation type not given).

Genes
* M5V91_04715: substrate-binding domain-containing protein [K01999]
* modB (M5V91_03395): molybdate transport system permease protein [K02018]
* modA (M5V91_18540): molybdate transport system substrate-binding protein [K02020]
* pstB (M5V91_00405): phosphate transport system ATP-binding protein [K02036; EC 7.3.2.1]
* pstC (M5V91_00395): phosphate transport system permease protein [K02037]
* pstA (M5V91_00400): phosphate transport system permease protein [K02038]
* phnC (M5V91_08825): phosphonate transport system ATP-binding protein [K02041; EC 7.3.2.2]
* phnE (M5V91_08820): phosphonate ABC transporter, permease protein PhnE [K02042]
* phnD (M5V91_04415): phosphonate transport system substrate-binding protein [K02044]
* phnD (M5V91_08815): phosphonate transport system substrate-binding protein [K02044]
* cysT (M5V91_19295): sulfate/thiosulfate transport system permease protein [K02046]
* cysW (M5V91_19290): sulfate/thiosulfate transport system permease protein [K02047]
* M5V91_25280: amino acid ABC transporter substrate-binding protein [K02424]
* opuFB (M5V91_10155): osmoprotectant transport system substrate-binding protein [K05845, K05846]
* M5V91_24445: ABC transporter permease [K09692]
* ftsX (M5V91_24720): cell division transport system permease protein [K09811]
* ftsE (M5V91_24715): cell division transport system ATP-binding protein [K09812]
* M5V91_28880: metal ABC transporter substrate-binding protein [K09815]
* M5V91_00330: metal ABC transporter ATP-binding protein [K09817; EC 7.2.2.20]
* ugpC (M5V91_14980): multiple sugar transport system ATP-binding protein [K10112; EC 7.5.2.-]
* xylF (M5V91_18895): D-xylose transport system substrate-binding protein [K10543]
* nikE (M5V91_05370): nickel transport system ATP-binding protein [K10824; EC 7.2.2.11]
* gsiC (M5V91_04445): glutathione transport system permease protein [K13890]
* nikA (M5V91_05350): nickel transport system substrate-binding protein [K15584]
* nikC (M5V91_05360): nickel transport system permease protein [K15586]
* nikD (M5V91_05365): nickel transport system ATP-binding protein [K15587; EC 7.2.2.11]
* M5V91_14170: sugar ABC transporter permease [K15772]
* M5V91_21070: ABC transporter ATP-binding protein [K16202]
* M5V91_21350: energy-coupling factor ABC transporter ATP-binding protein [K16786; EC 7.-.-.-]
* M5V91_17140: ABC transporter ATP-binding protein [K16920]
* abc-f (M5V91_06360): macrolide transport system ATP-binding/permease protein [K18231]
* abc-f (M5V91_13470): macrolide transport system ATP-binding/permease protein [K18231]
* M5V91_15005: ABC transporter transmembrane domain-containing protein [K18889]
* M5V91_07865: ABC transporter permease [K19341]
* M5V91_06795: metal ABC transporter substrate-binding protein [K19975]
